Organism: Triticum dicoccoides
Source: MapMan bin assignment (PLAZA 5.0)

Genes assigned to this bin (2):
- LOC119299249 (phosphatidylinositol 3-kinase, root isoform-like)
- LOC119307473 (phosphatidylinositol 3-kinase, root isoform-like)

MapMan bin: Protein homeostasis > autophagy > nucleation complexes > phosphatidylinositol 3-kinase component VPS34/PI3K
Identifier: 19.3.2.1
Parent bin: Protein homeostasis > autophagy > nucleation complexes
